D-alanine biosynthesis in Phormidium tenue NIES-30

Class: Amino-acid biosynthesis. Proteins placed by automatic annotation (unreviewed entries).

Sub-pathway: D-alanine from L-alanine
Step 1 of 1: alanine racemase (EC 5.1.1.1). Genes: NIES30_00090 (A0A1U7JA44)
  L-alanine = D-alanine [RHEA:20249]
